Pathway: Two-component system - Thermosipho sp. 1070
KEGG pathway ther02020
Organism: Thermosipho sp. 1070 (Prokaryotes > Bacteria > Thermotogota > Thermosipho)
Projected from a reference pathway through KEGG orthologs, so not all of it need apply to this organism.
Class: Environmental Information Processing > Signal transduction

Two-component signal transduction systems enable bacteria to sense, respond, and adapt to changes in their environment or in their intracellular state. Each two-component system consists of a sensor protein-histidine kinase (HK) and a response regulator (RR). In the prototypical two-component pathway, the sensor HK phosphorylates its own conserved His residue in response to a signal(s) in the environment. Subsequently, the phosphoryl group of HK is transferred onto a specific Asp residue on the RR. The activated RR can then effect changes in cellular physiology, often by regulating gene expression. Two-component pathways thus often enable cells to sense and respond to stimuli by inducing changes in transcription.

Interactions and regulation (reference wiring, genes placed by orthology)
  Orthophosphate is linked to Y592_00755 [phoR] (relation type not given).
  Y592_00755 [phoR] activates Y592_00750 [phoB1] by phosphorylation.
  Y592_00750 [phoB1] induces expression of Y592_00900 [ALP].
  The complex of Y592_05470 [cheA]/Y592_06630 [cheA] + Y592_08480 [mcp] group (Y592_08480 [mcp], Y592_04755 [mcp], Y592_04825 [mcp], Y592_00310 [mcp], Y592_04850 [mcp], Y592_00510 [mcp], Y592_02730 [mcp], Y592_03445 [mcp]) + Y592_05475 [cheW]/Y592_02505 [cheW] activates Y592_05480 [cheY]/Y592_04465 [cheY] and Y592_00295 [cheB]/Y592_06625 [cheB] by phosphorylation.
  Y592_00295 [cheB]/Y592_06625 [cheB] inhibits Y592_08480 [mcp] group by demethylation.
  Y592_06640 [cheR]/Y592_05765 [cheR] activates Y592_08480 [mcp] group by methylation.
  Y592_02735 [flgM] inhibits Y592_07960 [fliA].

Genes
  Y592_00755: histidine kinase [K07636; EC 2.7.13.3]
  Y592_00750: PhoP family transcriptional regulator [K07658]
  Y592_00900: alkaline phosphatase [K01077; EC 3.1.3.1]
  Y592_00710: phosphate ABC transporter substrate-binding protein [K02040]
  Y592_00415: serine protease [K04771; EC 3.4.21.107]
  Y592_03715: flagellin [K02406]
  Y592_06120: flagellin [K02406]
  Y592_06235: flagellin [K02406]
  Y592_07960: RNA polymerase sigma70 [K02405]
  Y592_07325: flagellar motor protein MotP [K02556]
  dnaA (Y592_01195): ATPase AAA [K02313]
  Y592_02555: histidine kinase [K13533; EC 2.7.13.3]
  Y592_02360: carbon storage regulator [K03563]
  Y592_08980: glutamine synthetase [K01915; EC 6.3.1.2]
  Y592_05780: glutamine synthetase [K01915; EC 6.3.1.2]
  Y592_06585: acetyl-CoA:acetoacetyl-CoA transferase subunit alpha [K01034; EC 2.8.3.8, 2.8.3.9]
  Y592_06580: succinyl-CoA:3-ketoacid-CoA transferase [K01035; EC 2.8.3.8, 2.8.3.9]
  Y592_06575: 3-ketoacyl-CoA thiolase [K00626; EC 2.3.1.9]
  Y592_04930: N-terminal cleavage protein [K02650]
  Y592_06220: N-terminal cleavage protein [K02650]
  Y592_06640: chemotaxis protein CheR [K00575; EC 2.1.1.80]
  Y592_05765: chemotaxis protein CheR [K00575; EC 2.1.1.80]
  Y592_08480: methyl-accepting chemotaxis protein [K03406]
  Y592_04755: methyl-accepting chemotaxis protein [K03406]
  Y592_04825: chemotaxis protein [K03406]
  Y592_00310: methyl-accepting chemotaxis protein [K03406]
  Y592_04850: hypothetical protein [K03406]
  Y592_00510: chemotaxis protein [K03406]
  Y592_02730: methyl-accepting chemotaxis protein [K03406]
  Y592_03445: methyl-accepting chemotaxis protein [K03406]
  Y592_05475: chemotaxis protein CheW [K03408]
  Y592_02505: chemotaxis protein W [K03408]
  Y592_05470: chemotaxis protein CheA [K03407; EC 2.7.13.3]
  Y592_06630: chemotaxis protein CheA [K03407; EC 2.7.13.3]
  Y592_05480: chemotaxis protein CheY [K03413]
  Y592_04465: response regulator [K03413]
  Y592_00295: chemotaxis protein CheY [K03412; EC 3.1.1.61, 3.5.1.44]
  Y592_06625: chemotaxis protein [K03412; EC 3.1.1.61, 3.5.1.44]
  Y592_03930: sugar transporter [K01991]
  Y592_05040: UDP-N-acetylglucosamine 2-epimerase [K01791; EC 5.1.3.14]
  Y592_01655: peptidase M42 [K01179; EC 3.2.1.4]
  Y592_02735: anti-sigma-28 factor FlgM [K02398]
